Protein translocation > plasmodesmata intercellular trafficking > regulatory protein (SIEL)
Lactuca sativa, MapMan bin assignment (PLAZA 5.0)

Identifier: 23.6.1
Parent bin: Protein translocation > plasmodesmata intercellular trafficking

Genes assigned to this bin (1):
- Lsat_1_v5_gn_5_149661
